N(7)-methylguanine-tRNA biosynthesis in Ruminococcus bromii

Class: tRNA modification. Proteins placed by automatic annotation (unreviewed entries).

Member: tRNA (guanine(46)-N(7))-methyltransferase (EC 2.1.1.33). Genes: trmB (RBATCC27255_00967, A0A2N0UV31)
  guanosine(46) in tRNA + S-adenosyl-L-methionine = N(7)-methylguanosine(46) in tRNA + S-adenosyl-L-homocysteine [RHEA:42708]
